Organism: Nocardioides seonyuensis. Proteins placed by automatic annotation (unreviewed entries).

Member: beta-ketoacyl-[acyl-carrier-protein] synthase III (EC 2.3.1.180). Genes: fabH (EXE58_08650, A0A4P7IFX3), fabH (EXE58_15095, A0A4P7IH20)
  malonyl-[ACP] + acetyl-CoA + H(+) = 3-oxobutanoyl-[ACP] + CO2 + CoA [RHEA:12080]
Member: beta-ketoacyl-[acyl-carrier-protein] synthase I (EC 2.3.1.41); beta-ketoacyl-[acyl-carrier-protein] synthase II (EC 2.3.1.179). Genes: EXE58_15085 (A0A4V1BMK1)
  a fatty acyl-[ACP] + malonyl-[ACP] + H(+) = a 3-oxoacyl-[ACP] + holo-[ACP] + CO2 [RHEA:22836]
  (9Z)-hexadecenoyl-[ACP] + malonyl-[ACP] + H(+) = 3-oxo-(11Z)-octadecenoyl-[ACP] + holo-[ACP] + CO2 [RHEA:55040]
Other members. Genes: acpP (EXE58_15090, A0A4P7IIS2)

Pathway: fatty acid biosynthesis (lipid metabolism) in Nocardioides seonyuensis.
